MapMan bin: Protein biosynthesis > ribosome biogenesis > large ribosomal subunit (LSU) > LSU processome > pre-60S ribosomal subunit nuclear assembly > ARPF2-ARRS1 assembly complex
Species: Solanum lycopersicum
Database: MapMan bin assignment (MapMan store resource 539)
Identifier: 17.1.2.2.1.11
Parent bin: Protein biosynthesis > ribosome biogenesis > large ribosomal subunit (LSU) > LSU processome > pre-60S ribosomal subunit nuclear assembly
Child terms with annotated genes: Protein biosynthesis > ribosome biogenesis > large ribosomal subunit (LSU) > LSU processome > pre-60S ribosomal subunit nuclear assembly > ARPF2-ARRS1 assembly complex > component ARPF2 (1); Protein biosynthesis > ribosome biogenesis > large ribosomal subunit (LSU) > LSU processome > pre-60S ribosomal subunit nuclear assembly > ARPF2-ARRS1 assembly complex > component ARRS1 (1)

Protein biosynthesis > ribosome biogenesis > large ribosomal subunit (LSU) > LSU processome > pre-60S ribosomal subunit nuclear assembly > ARPF2-ARRS1 assembly complex > component ARPF2 (1):
LOC101263361

Protein biosynthesis > ribosome biogenesis > large ribosomal subunit (LSU) > LSU processome > pre-60S ribosomal subunit nuclear assembly > ARPF2-ARRS1 assembly complex > component ARRS1 (1):
LOC101263184
